Organism: Ostreococcus lucimarinus
Source: MapMan bin assignment (Mercator4 X4, Ensembl Plants 39)

Genes assigned to this bin (1):
- ARP3504 (hypothetical protein)

MapMan bin: Cytoskeleton > microfilament network > actin polymerisation > Arp2/3 actin polymerization initiation complex > Arp2 component
Identifier: 20.2.2.1.1
Parent bin: Cytoskeleton > microfilament network > actin polymerisation > Arp2/3 actin polymerization initiation complex
